A KEGG organism pathway
Organism: Arcobacter iocasae (Prokaryotes > Bacteria > Campylobacterota > Arcobacter)
Derived from the reference map by orthology, which does not show that the pathway is active here.
Only part of this genome's gene assignments is listed here.

[Reactions]
* Sulfate => Adenylyl sulfate. ATP + Sulfate <=> Diphosphate + Adenylyl sulfate (R00529, EC 2.7.7.4). Catalysed by sulfate adenylyltransferase subunit 1: cysN (LXN10_06450); sulfate adenylyltransferase subunit 2: cysD (LXN10_06445).
* Pyruvate + L-Aspartate 4-semialdehyde => (2S,4S)-4-Hydroxy-2,3,4,5-tetrahydrodipicolinate. L-Aspartate 4-semialdehyde + Pyruvate <=> (2S,4S)-4-Hydroxy-2,3,4,5-tetrahydrodipicolinate + H2O (R10147, EC 4.3.3.7). Catalysed by 4-hydroxy-tetrahydrodipicolinate synthase: dapA (LXN10_01320).
* (2S,4S)-4-Hydroxy-2,3,4,5-tetrahydrodipicolinate => 2,3,4,5-Tetrahydrodipicolinate. 2,3,4,5-Tetrahydrodipicolinate + NAD+ + H2O <=> (2S,4S)-4-Hydroxy-2,3,4,5-tetrahydrodipicolinate + NADH + H+ (R04198, EC 1.17.1.8). Catalysed by 4-hydroxy-tetrahydrodipicolinate reductase: dapB (LXN10_08825).
* (2S,4S)-4-Hydroxy-2,3,4,5-tetrahydrodipicolinate => 2,3,4,5-Tetrahydrodipicolinate. 2,3,4,5-Tetrahydrodipicolinate + NADP+ + H2O <=> (2S,4S)-4-Hydroxy-2,3,4,5-tetrahydrodipicolinate + NADPH + H+ (R04199, EC 1.17.1.8). Catalysed by 4-hydroxy-tetrahydrodipicolinate reductase: dapB.

Name of this pathway: Monobactam biosynthesis - Arcobacter iocasae
KEGG pathway aie00261
Class: Metabolism > Biosynthesis of other secondary metabolites
